L-threonine biosynthesis in Pseudomonas syringae

Class: Amino-acid biosynthesis. Proteins placed by automatic annotation (unreviewed entries).

Sub-pathway: L-threonine from L-aspartate
Step 1 of 5: aspartate kinase (EC 2.7.2.4). Genes: IV01_02040 (A0A085VR00)
  L-aspartate + ATP = 4-phospho-L-aspartate + ADP [RHEA:23776]
Step 2 of 5: aspartate-semialdehyde dehydrogenase (EC 1.2.1.11). Genes: asd (IV01_14765, A0A085VHC2)
  L-aspartate 4-semialdehyde + phosphate + NADP(+) = 4-phospho-L-aspartate + NADPH + H(+) [RHEA:24284]
Step 3 of 5: homoserine dehydrogenase (EC 1.1.1.3). Genes: IV01_21565 (A0A085VC97)
  L-homoserine + NAD(+) = L-aspartate 4-semialdehyde + NADH + H(+) [RHEA:15757]
Step 4 of 5: homoserine kinase (EC 2.7.1.39). Genes: thrB (IV01_08585, A0A085VM73)
  L-homoserine + ATP = O-phospho-L-homoserine + ADP + H(+) [RHEA:13985]
Step 5 of 5: threonine synthase (EC 4.2.3.1). Genes: IV01_21560 (A0A085VC96)
  O-phospho-L-homoserine + H2O = L-threonine + phosphate [RHEA:10840]
